Regulon: Ciclev10031793m.g targets
Species: Citrus clementina
Database: PlantRegMap
Method: promoter scan with the factor's binding motif, no further support

Genes with the motif in their promoter (242):
Ciclev10000379m.g, Ciclev10000417m.g, Ciclev10000428m.g, Ciclev10000450m.g, Ciclev10000593m.g, Ciclev10000622m.g, Ciclev10000627m.g, Ciclev10000645m.g, Ciclev10000826m.g, Ciclev10001024m.g, Ciclev10001272m.g, Ciclev10001511m.g, Ciclev10001863m.g, Ciclev10002200m.g, Ciclev10002223m.g, Ciclev10002398m.g, Ciclev10002532m.g, Ciclev10002575m.g, Ciclev10002601m.g, Ciclev10002613m.g, Ciclev10002654m.g, Ciclev10002888m.g, Ciclev10002999m.g, Ciclev10003034m.g, Ciclev10003071m.g,
Ciclev10003102m.g, Ciclev10003456m.g, Ciclev10003553m.g, Ciclev10003686m.g, Ciclev10003780m.g, Ciclev10003940m.g, Ciclev10003967m.g, Ciclev10003982m.g, Ciclev10004052m.g, Ciclev10004100m.g, Ciclev10004242m.g, Ciclev10004281m.g, Ciclev10004372m.g, Ciclev10004564m.g, Ciclev10004597m.g, Ciclev10004757m.g, Ciclev10005101m.g, Ciclev10005330m.g, Ciclev10005361m.g, Ciclev10005612m.g, Ciclev10005624m.g, Ciclev10005889m.g, Ciclev10005911m.g, Ciclev10005946m.g, Ciclev10006301m.g,
Ciclev10006641m.g, Ciclev10006755m.g, Ciclev10007447m.g, Ciclev10007453m.g, Ciclev10007884m.g, Ciclev10007983m.g, Ciclev10008001m.g, Ciclev10008050m.g, Ciclev10008352m.g, Ciclev10008907m.g, Ciclev10009362m.g, Ciclev10009385m.g, Ciclev10009402m.g, Ciclev10009527m.g, Ciclev10010001m.g, Ciclev10010049m.g, Ciclev10010292m.g, Ciclev10010298m.g, Ciclev10010392m.g, Ciclev10010434m.g, Ciclev10010649m.g, Ciclev10010650m.g, Ciclev10010706m.g, Ciclev10010750m.g, Ciclev10010851m.g,
Ciclev10011137m.g, Ciclev10011391m.g, Ciclev10011684m.g, Ciclev10011721m.g, Ciclev10011789m.g, Ciclev10011968m.g, Ciclev10012015m.g, Ciclev10012053m.g, Ciclev10012329m.g, Ciclev10012704m.g, Ciclev10012715m.g, Ciclev10012981m.g, Ciclev10013017m.g, Ciclev10013026m.g, Ciclev10013183m.g, Ciclev10013218m.g, Ciclev10013248m.g, Ciclev10013561m.g, Ciclev10013649m.g, Ciclev10013794m.g, Ciclev10013873m.g, Ciclev10013931m.g, Ciclev10014076m.g, Ciclev10014484m.g, Ciclev10014511m.g,
Ciclev10014600m.g, Ciclev10014888m.g, Ciclev10015053m.g, Ciclev10015472m.g, Ciclev10015618m.g, Ciclev10015934m.g, Ciclev10016105m.g, Ciclev10016354m.g, Ciclev10016574m.g, Ciclev10016832m.g, Ciclev10017107m.g, Ciclev10017188m.g, Ciclev10017375m.g, Ciclev10017409m.g, Ciclev10017457m.g, Ciclev10017653m.g, Ciclev10017733m.g, Ciclev10017947m.g, Ciclev10017969m.g, Ciclev10017989m.g, Ciclev10018015m.g, Ciclev10018072m.g, Ciclev10018350m.g, Ciclev10018633m.g, Ciclev10018741m.g,
Ciclev10019222m.g, Ciclev10019335m.g, Ciclev10019479m.g, Ciclev10019708m.g, Ciclev10020013m.g, Ciclev10020018m.g, Ciclev10020133m.g, Ciclev10020171m.g, Ciclev10020262m.g, Ciclev10020693m.g, Ciclev10020744m.g, Ciclev10020838m.g, Ciclev10021379m.g, Ciclev10021617m.g, Ciclev10021618m.g, Ciclev10021759m.g, Ciclev10022123m.g, Ciclev10022219m.g, Ciclev10022835m.g, Ciclev10022896m.g, Ciclev10022949m.g, Ciclev10022978m.g, Ciclev10023084m.g, Ciclev10023296m.g, Ciclev10023315m.g,
Ciclev10023322m.g, Ciclev10023385m.g, Ciclev10023417m.g, Ciclev10023676m.g, Ciclev10023752m.g, Ciclev10023832m.g, Ciclev10023913m.g, Ciclev10024199m.g, Ciclev10024209m.g, Ciclev10024232m.g, Ciclev10024609m.g, Ciclev10024791m.g, Ciclev10024804m.g, Ciclev10024832m.g, Ciclev10025090m.g, Ciclev10025201m.g, Ciclev10025262m.g, Ciclev10025453m.g, Ciclev10025466m.g, Ciclev10025503m.g, Ciclev10025767m.g, Ciclev10025926m.g, Ciclev10026066m.g, Ciclev10026096m.g, Ciclev10026119m.g,
Ciclev10026247m.g, Ciclev10026261m.g, Ciclev10026333m.g, Ciclev10026624m.g, Ciclev10026859m.g, Ciclev10026863m.g, Ciclev10026991m.g, Ciclev10027022m.g, Ciclev10027106m.g, Ciclev10027115m.g, Ciclev10027174m.g, Ciclev10027212m.g, Ciclev10027213m.g, Ciclev10027222m.g, Ciclev10027229m.g, Ciclev10027231m.g, Ciclev10027416m.g, Ciclev10027420m.g, Ciclev10027596m.g, Ciclev10027932m.g, Ciclev10028085m.g, Ciclev10028150m.g, Ciclev10028245m.g, Ciclev10028556m.g, Ciclev10028624m.g,
Ciclev10028843m.g, Ciclev10029094m.g, Ciclev10029360m.g, Ciclev10029428m.g, Ciclev10029520m.g, Ciclev10029697m.g, Ciclev10029900m.g, Ciclev10029935m.g, Ciclev10030024m.g, Ciclev10030058m.g, Ciclev10030093m.g, Ciclev10030245m.g, Ciclev10030294m.g, Ciclev10030499m.g, Ciclev10030677m.g, Ciclev10030702m.g, Ciclev10030744m.g, Ciclev10030815m.g, Ciclev10030897m.g, Ciclev10031064m.g, Ciclev10031423m.g, Ciclev10031679m.g, Ciclev10031739m.g, Ciclev10031756m.g, Ciclev10032014m.g,
Ciclev10032158m.g, Ciclev10032229m.g, Ciclev10032710m.g, Ciclev10032818m.g, Ciclev10032889m.g, Ciclev10032899m.g, Ciclev10032918m.g, Ciclev10032922m.g, Ciclev10033175m.g, Ciclev10033312m.g, Ciclev10033349m.g, Ciclev10033372m.g, Ciclev10033535m.g, Ciclev10033681m.g, Ciclev10033690m.g, Ciclev10033772m.g, Ciclev10033970m.g
